Target: Efcab12
Organism: Mus musculus (translated from human by orthology)
Evidence: text mining, prediction, high-throughput screens or automatic expansion of pathway diagrams; not curated as such by hand
Identifier: V9GXH0

Text-mined or predicted regulation:
Transcription factors without a cited paper, each regulates transcription of Efcab12: Cebpa, Ctcf, E2f4, Egr1, Fos, Foxa1, Hnf4a, Prdm14, Stat1 [PAZAR, DoRothEA confidence D]